Organism: Neonectria ditissima. Proteins placed by automatic annotation (unreviewed entries).

Sub-pathway: (R)-mevalonate from acetyl-CoA
Step 3 of 3: hydroxymethylglutaryl-CoA reductase (NADPH) (EC 1.1.1.34). Genes: AK830_g3499 (A0A0P7BRD5)
  (R)-mevalonate + 2 NADP(+) + CoA = (3S)-3-hydroxy-3-methylglutaryl-CoA + 2 NADPH + 2 H(+) [RHEA:15989]

Pathway: (R)-mevalonate biosynthesis (metabolic intermediate biosynthesis) in Neonectria ditissima.
